Myo-inositol degradation into D-glucuronate in Sparassis crispa

Class: Polyol metabolism. Proteins placed by automatic annotation (unreviewed entries).

Sub-pathway: D-glucuronate from myo-inositol
Step 1 of 1: inositol oxygenase (EC 1.13.99.1). Genes: SCP_1401930 (A0A401H2Y6)
  myo-inositol + O2 = D-glucuronate + H2O + H(+) [RHEA:23696]
